EMBL GEMs Algoriphagus marinus am2: Pyrimidine catabolism
Organism: Algoriphagus marinus am2
3 reactions and 1 gene.
The model file names no subsystems; reactions are grouped by the subsystem or pathway that their identifiers have in BiGG, VMH, KEGG or MetaCyc, so a group may be only a fragment of its pathway.

- 5,6-dihydrouracil + H2O => H+ + N-Carbamoyl-beta-alanine in the cytosol. Dihydropyrimidinase (5,6-dihydrouracil) (EC 3.5.2.2), no gene assigned.
- 2 H+ + H2O + N-Carbamoyl-beta-alanine => Beta-Alanine + CO2 + Ammonium in the cytosol. B-ureidopropionase (EC 3.5.1.6), encoded by WP_075351014.1.
- 5,6-dihydrouracil + NADP+ <=> H+ + NADPH + Uracil in the cytosol. Dihydrouracil dehydrogenase (NADP) (EC 1.3.1.2), no gene assigned.